A KEGG organism pathway
Organism: Alcanivorax sp. ALC70 (Prokaryotes > Bacteria > other Gammaproteobacteria > Alcanivorax)
The steps and any description are KEGG's general ones. This genome's genes are matched to them by orthology.

[Reaction sequence 1 (genes listed for only part of it)]
1) Tetrahydrofolate <=> 5,10-Methylenetetrahydrofolate. 5,10-Methylenetetrahydrofolate + Glycine + H2O <=> Tetrahydrofolate + L-Serine (R00945, EC 2.1.2.1). Catalysed by glycine hydroxymethyltransferase: glyA (ASALC70_02984).
2) 5,10-Methylenetetrahydrofolate <=> 5,10-Methenyltetrahydrofolate. 5,10-Methylenetetrahydrofolate + NADP+ <=> 5,10-Methenyltetrahydrofolate + NADPH (R01220, EC 1.5.1.5). Catalysed by methylenetetrahydrofolate dehydrogenase (NADP+) / methenyltetrahydrofolate cyclohydrolase: folD (ASALC70_00226).
3) 5,10-Methenyltetrahydrofolate <=> 10-Formyltetrahydrofolate. 5,10-Methenyltetrahydrofolate + H2O <=> 10-Formyltetrahydrofolate + H+ (R01655, EC 3.5.4.9). Catalysed by methylenetetrahydrofolate dehydrogenase (NADP+) / methenyltetrahydrofolate cyclohydrolase: folD.
4) 10-Formyltetrahydrofolate <=> Tetrahydrofolate. Reaction R00943. No gene is listed for this step.

[Further reactions]
5-Methyltetrahydrofolate <=> Tetrahydrofolate. 5-Methyltetrahydrofolate + L-Homocysteine <=> Tetrahydrofolate + L-Methionine (R00946, EC 2.1.1.13). Catalysed by 5-methyltetrahydrofolate--homocysteine methyltransferase: metH (ASALC70_00024).
Tetrahydrofolate <=> 5,10-Methylenetetrahydrofolate. [Protein]-S8-aminomethyldihydrolipoyllysine + Tetrahydrofolate <=> Dihydrolipoylprotein + 5,10-Methylenetetrahydrofolate + Ammonia (R04125, EC 2.1.2.10). Catalysed by glycine cleavage system T protein (aminomethyltransferase): gcvT (ASALC70_02065).
5,10-Methylenetetrahydrofolate <=> Dihydrofolate. dUMP + 5,10-Methylenetetrahydrofolate <=> Dihydrofolate + dTMP (R02101, EC 2.1.1.45). Catalysed by thymidylate synthase: thyA (ASALC70_02828).
Dihydrofolate <=> Tetrahydrofolate. Tetrahydrofolate + NAD+ <=> Dihydrofolate + NADH + H+ (R00936, EC 1.5.1.3). Catalysed by dihydrofolate reductase: dhfrIII (ASALC70_02829).
Dihydrofolate <=> Tetrahydrofolate. Tetrahydrofolate + NADP+ <=> Dihydrofolate + NADPH + H+ (R00939, EC 1.5.1.3). Catalysed by dihydrofolate reductase: dhfrIII.
5,10-Methylenetetrahydrofolate => 5-Methyltetrahydrofolate. 5-Methyltetrahydrofolate + NAD+ <=> 5,10-Methylenetetrahydrofolate + NADH + H+ (R07168, EC 1.5.1.54). Catalysed by methylenetetrahydrofolate reductase (NADH): metF (ASALC70_02109).
5,10-Methenyltetrahydrofolate => Folinic acid. Folinic acid <=> 5,10-Methenyltetrahydrofolate + H2O (R02300, EC 2.1.2.10). Catalysed by glycine cleavage system T protein (aminomethyltransferase): gcvT.
5,10-Methenyltetrahydrofolate => Tetrahydrofolate. 5'-Phosphoribosylglycinamide + 5,10-Methenyltetrahydrofolate + H2O <=> 5'-Phosphoribosyl-N-formylglycinamide + Tetrahydrofolate (R04326, EC 2.1.2.2). Catalysed by phosphoribosylglycinamide formyltransferase 1: purN (ASALC70_00445).
10-Formyltetrahydrofolate => Tetrahydrofolate. 10-Formyltetrahydrofolate + H2O <=> Formate + Tetrahydrofolate (R00944, EC 3.5.1.10). Catalysed by formyltetrahydrofolate deformylase: purU (ASALC70_00383).
10-Formyltetrahydrofolate => Tetrahydrofolate. L-Methionyl-tRNA + 10-Formyltetrahydrofolate <=> Tetrahydrofolate + N-Formylmethionyl-tRNA (R03940, EC 2.1.2.9). Catalysed by methionyl-tRNA formyltransferase: fmt (ASALC70_02241).
10-Formyltetrahydrofolate <=> Tetrahydrofolate. 10-Formyltetrahydrofolate + 5'-Phosphoribosylglycinamide <=> Tetrahydrofolate + 5'-Phosphoribosyl-N-formylglycinamide (R04325, EC 2.1.2.2). Catalysed by phosphoribosylglycinamide formyltransferase 1: purN.
10-Formyltetrahydrofolate <=> Tetrahydrofolate. 10-Formyltetrahydrofolate + 1-(5'-Phosphoribosyl)-5-amino-4-imidazolecarboxamide <=> Tetrahydrofolate + 1-(5'-Phosphoribosyl)-5-formamido-4-imidazolecarboxamide (R04560, EC 2.1.2.3). Catalysed by phosphoribosylaminoimidazolecarboxamide formyltransferase / IMP cyclohydrolase: purH (ASALC70_03274).
Folate => Tetrahydrofolate. Tetrahydrofolate + 2 NAD+ <=> Folate + 2 NADH + 2 H+ (R00937, EC 1.5.1.3). Catalysed by dihydrofolate reductase: dhfrIII.
Folate => Tetrahydrofolate. Tetrahydrofolate + 2 NADP+ <=> Folate + 2 NADPH + 2 H+ (R00940, EC 1.5.1.3). Catalysed by dihydrofolate reductase: dhfrIII.
Folate <=> Dihydrofolate. Dihydrofolate + NAD+ <=> Folate + NADH + H+ (R02235, EC 1.5.1.3). Catalysed by dihydrofolate reductase: dhfrIII.
Folate <=> Dihydrofolate. Dihydrofolate + NADP+ <=> Folate + NADPH + H+ (R02236, EC 1.5.1.3). Catalysed by dihydrofolate reductase: dhfrIII.

Name of this pathway: One carbon pool by folate - Alcanivorax sp. ALC70
KEGG pathway alca00670
Class: Metabolism > Metabolism of cofactors and vitamins

[Modules complete in this genome]
Tetrahydrofolate biosynthesis, GTP => THF (M00126)
Glycine cleavage system (M00621)
